# ABC transporters - Borrelia hermsii DAH
KEGG pathway bhr02010
Organism: Borrelia hermsii DAH (Prokaryotes > Bacteria > Spirochaetota > Borrelia)
Derived from the reference map by orthology, which does not show that the pathway is active here.
Class: Environmental Information Processing > Membrane transport

Interactions and regulation (reference wiring, genes placed by orthology):
  Orthophosphate is linked to the complex of BH0218 [pstB] + BH0217 [pstA] + BH0216 [pstC] + BH0215 [pstS] (relation type not given).
  Spermidine/Putrescine is linked to the complex of BH0642 [potA] + BH0641 [potB] + BH0640 [potC] + BH0639 [potD] (relation type not given).
  Lipoprotein is linked to the complex of BH0080 [lolD] + BH0078 [lolC_E_F]/BH0081 [lolC_E_F] (relation type not given).
  Lipopolysaccharide is linked to the complex of BH0466 [lptB] + BH0808 [lptG] + BH0807 [lptF] (relation type not given).
  Betaine/Choline/L-Proline is linked to the complex of BH0146 [proV] + BH0145 [proW] + BH0144 [proX] (relation type not given).
  Oligopeptide is linked to the complex of BH0335 [oppF] + BH0334 [oppD] + BH0333 [oppC] + BH0332 [oppB] + BH0328 [oppA]/BH0329 [oppA] (relation type not given).
  Adenosine/Inosine/Uridine is linked to the complex of BH0382 [bmpA] group (BH0382 [bmpA], BH0384 [bmpA], BH0385 [bmpA], BH0383 [bmpA]) + BH0679 [nupC] + BH0677 [nupA] + BH0678 [nupB] (relation type not given).

Genes:
  BH0639: spermidine/putrescine-binding protein [K11069]
  BH0640: transporter [K11070]
  BH0641: transporter [K11071]
  BH0642: spermidine/putrescine transport ATP-binding protein PotA [K11072; EC 7.6.2.11]
  BH0144: glycine betaine-binding protein [K02002]
  BH0145: transporter [K02001]
  BH0146: transporter [K02000; EC 7.6.2.9]
  BH0382: nucleoside-binding protein [K07335]
  BH0384: nucleoside-binding protein [K07335]
  BH0385: nucleoside-binding protein [K07335]
  BH0383: nucleoside-binding protein [K07335]
  BH0678: nucleoside transport system permease protein [K23535]
  BH0679: hypothetical protein [K23536]
  BH0677: nucleoside transport ATP-binding protein [K23537]
  BH0215: phosphate-binding protein [K02040]
  BH0216: phosphate transport system permease protein PstC [K02037]
  BH0217: phosphate transport system permease protein PstA [K02038]
  BH0218: phosphate transport ATP-binding protein PstB [K02036; EC 7.3.2.1]
  BH0328: oligopeptide-binding protein OppA [K15580]
  BH0329: oligopeptide-binding protein OppA [K15580]
  BH0332: oligopeptide transport system permease protein OppB [K15581]
  BH0333: oligopeptide transport system permease protein OppC [K15582]
  BH0334: oligopeptide transport ATP-binding protein OppD [K15583]
  BH0335: transporter [K10823]
  BH0078: cell division protein FtsX [K09808]
  BH0081: lipoprotein releasing system transmembrane protein LolE [K09808]
  BH0080: transporter [K09810; EC 7.6.2.-]
  BH0807: hypothetical membrane spanning protein [K07091]
  BH0808: hypothetical protein [K11720]
  BH0466: ABC transporter ATP-binding protein [K06861; EC 7.5.2.5]
